Pathway: Insect hormone biosynthesis - Ictalurus furcatus (blue catfish)
KEGG pathway ifu00981
Organism: Ictalurus furcatus (blue catfish) (Eukaryotes > Animals > Fishes > Siluriformes)
Derived from the reference map by orthology, which does not show that the pathway is active here.
Class: Metabolism > Metabolism of terpenoids and polyketides

## Reactions
* 2-trans,6-trans-Farnesal => Farnesoic acid. 2-trans,6-trans-Farnesal + NAD+ + H2O <=> Farnesoic acid + NADH + H+ (R08146, EC 1.2.1.3). Catalysed by aldehyde dehydrogenase (NAD+): 128598997, aldh16a1 (128604469), aldh3a1 (128621344), aldh3a2a (128621345), aldh3a2b (128622288).
* Cholesterol => 7-Dehydrocholesterol. Cholesterol + Oxygen + NADH + H+ <=> 7-Dehydrocholesterol + NAD+ + 2 H2O (R11007, EC 1.14.19.21). Catalysed by cholesterol 7-desaturase: zgc:92275 (128622753).
* Cholesterol => 7-Dehydrocholesterol. Cholesterol + Oxygen + NADPH + H+ <=> 7-Dehydrocholesterol + NADP+ + 2 H2O (R11008, EC 1.14.19.21). Catalysed by cholesterol 7-desaturase: zgc:92275.
